Target: A0A0G2K9I8
Organism: Rattus norvegicus (translated from human by orthology)
Identifier: A0A0G2K9I8

Regulation collected from pathway and interaction resources:
1. Btg2 (Protein BTG2) activates A0A0G2K9I8 [BioGRID, HINT, HPRD, Lit-BM-17, SPIKE, Wang; PMID 16782888, 11856371, 8663146, 16713569]
2. Btg1 (Protein BTG1) activates A0A0G2K9I8 [HINT, HPRD, Wang; PMID 11856371, 14734530, 8663146]
3. A0A8I6GCP2 activates A0A0G2K9I8 [SIGNOR; PMID 28943242]
4. Raly activates A0A0G2K9I8 [SIGNOR; PMID 30354839]
5. Signalling regulators without a cited paper, each acts on A0A0G2K9I8: A6J4J4 [SPIKE]
6. Signalling regulators without a cited paper, each activates A0A0G2K9I8: Akt1 [Wang]
7. A0A8I6AJT7 represses transcription of A0A0G2K9I8 [TRRUST; PMID 19136629]
8. Binding partners, no direction known: A0A0G2JSI8 [Cui2007, HPRD, NetPath, SPIKE, Wang; PMID 11050077]; A0A0G2K9I8 [BioGRID, HINT, HPRD, HuRI, IntAct, Lit-BM-17; PMID 12737817, 11152681, 16879614, 17426288, 17925405, 31257072, 16189514, 16169070, 23455924, 25416956]; A0A8I6APA0 [HPRD, SPIKE; PMID 11050077, 16713569]; A6HGE1 [HPRD, SPIKE; PMID 16169070, 17145710]; A6HRU0 [HPRD, SPIKE; PMID 12529443, 16713569]; A6JLF6 [HPRD, InnateDB, Lit-BM-17, SPIKE; PMID 9029147, 16713569]; Arpc3 [HPRD, SPIKE; PMID 16169070, 16713569]; Chtop [HINT, IntAct; PMID 19858291, 25284789, 33961781]; Chtopl1 [HINT, IntAct; PMID 19858291, 25284789, 33961781]; Coil [HPRD, SPIKE; PMID 16713569]; Dhx9 [HINT, HPRD, SPIKE; PMID 15084609, 35271311, 11850402, 16713569]; Ewsr1 [HINT, Lit-BM-17; PMID 16879614, 18320585, 23455924]; Fbl [HINT, HPRD, SPIKE; PMID 16157300, 17925405, 29568061, 14583623, 16713569]; H4c2; Hist1h4m; H4c16 [BioGRID, HINT, HPRD, IntAct; PMID 11387442, 15911693, 12704081, 17043108, 17264152, 17426288, 21085121, 22498736, 24726341, 34728620, 15345777]; Habp4 [HINT, HPRD, Lit-BM-17, SPIKE; PMID 16879614, 16169070, 16713569]; Hnrnpr [HINT, HPRD, IntAct, Lit-BM-17, SPIKE; PMID 12183049, 16169070, 25416956, 31515488, 16713569]; Hnrnpr-ps2 [HINT, HPRD, IntAct, Lit-BM-17, SPIKE; PMID 12183049, 16169070, 25416956, 31515488, 16713569]; Hnrnpu [HINT, HPRD, SPIKE; PMID 11850402, 33961781, 35271311, 16713569]; Idh3b [HPRD, SPIKE; PMID 16169070, 17145710]; Igsf21 [HPRD, SPIKE; PMID 16169070, 17145710]; Ilf3 [HINT, HPRD, IntAct, Lit-BM-17, SPIKE; PMID 10749851, 11850402, 16879614, 35271311, 17145710]; Lrif1 [HPRD, SPIKE; PMID 16169070]; Ncoa2 [HPRD, SPIKE; PMID 11050077, 16713569]; Ncoa3 [HPRD, SPIKE; PMID 11050077, 16713569]; Nol4 [HPRD, SPIKE; PMID 16169070, 17145710]; Prmt8 [HINT, HPRD, HuRI, IntAct, Lit-BM-17; PMID 33961781, 16051612, 23455924, 32296183, 26186194]; Qki [HPRD, SPIKE; PMID 12529443, 16713569]; S100a8 [HPRD, SPIKE; PMID 16169070, 16713569]; Syncrip [HINT, HuRI, IntAct, Lit-BM-17; PMID 12183049, 16879614, 23455924, 32296183]; Tp53 [HPRD, SPIKE, Wang; PMID 15186775, 16713569]
9. Binding partners, no direction known: Traf6 [InnateDB, SPIKE; PMID 26221041, 17145710, 17353931]; Ylpm1 [HPRD, SPIKE; PMID 16169070, 17145710]